Organism: Populus trichocarpa
Source: PlantGSEA

Genes (1):
- Potri.015G093500

Gene set: KEGG_CYCLOEUCALENOL_CYCLOISOMERASE
cycloeucalenol cycloisomerase
